Regulon: Bostr.19424s0266 targets
Species: Boechera stricta
Database: PlantRegMap
Method: promoter scan with the factor's binding motif, no further support

Genes with the motif in their promoter (276):
Bostr.0124s0087, Bostr.0124s0088, Bostr.0124s0171, Bostr.0142s0003, Bostr.0556s0246, Bostr.0556s0297, Bostr.0556s0348, Bostr.0556s0447, Bostr.0556s0534, Bostr.0556s0711, Bostr.0568s0075, Bostr.0568s0097, Bostr.0568s0211, Bostr.0568s0382, Bostr.0568s0383, Bostr.0568s0475, Bostr.0597s0038, Bostr.0597s0125, Bostr.0597s0135, Bostr.0697s0010, Bostr.0697s0016, Bostr.0697s0024, Bostr.10040s0225, Bostr.10040s0226, Bostr.10040s0227,
Bostr.10040s0232, Bostr.10040s0315, Bostr.10040s0345, Bostr.10040s0346, Bostr.10058s0027, Bostr.10199s0111, Bostr.10273s0099, Bostr.10273s0212, Bostr.10273s0256, Bostr.1040s0022, Bostr.10689s0052, Bostr.12302s0097, Bostr.12302s0132, Bostr.12659s0089, Bostr.12722s0021, Bostr.13083s0034, Bostr.13129s0114, Bostr.13129s0181, Bostr.13129s0368, Bostr.13129s0374, Bostr.13129s0375, Bostr.13129s0450, Bostr.13158s0118, Bostr.13158s0229, Bostr.13158s0304,
Bostr.13158s0318, Bostr.13175s0022, Bostr.13175s0028, Bostr.13175s0101, Bostr.13175s0102, Bostr.13404s0008, Bostr.13671s0118, Bostr.13671s0217, Bostr.13671s0234, Bostr.13671s0271, Bostr.13671s0272, Bostr.13671s0280, Bostr.13671s0344, Bostr.13671s0461, Bostr.13671s0483, Bostr.14419s0043, Bostr.14547s0011, Bostr.14547s0012, Bostr.14547s0013, Bostr.1460s0171, Bostr.1460s0216, Bostr.15697s0243, Bostr.15697s0244, Bostr.15697s0355, Bostr.15697s0446,
Bostr.15774s0010, Bostr.15774s0028, Bostr.15774s0091, Bostr.15774s0227, Bostr.15774s0238, Bostr.15774s0263, Bostr.15774s0289, Bostr.1774s0016, Bostr.17775s0015, Bostr.18351s0048, Bostr.18473s0011, Bostr.18473s0088, Bostr.18473s0149, Bostr.18473s0209, Bostr.18473s0243, Bostr.18473s0322, Bostr.18473s0392, Bostr.19046s0010, Bostr.19424s0075, Bostr.19424s0186, Bostr.19424s0187, Bostr.19424s0216, Bostr.19424s0288, Bostr.19424s0340, Bostr.19424s0390,
Bostr.19424s0450, Bostr.19424s0479, Bostr.19424s0578, Bostr.19424s0745, Bostr.19424s0827, Bostr.19424s0890, Bostr.19424s0895, Bostr.20055s0039, Bostr.20129s0018, Bostr.20129s0075, Bostr.20129s0179, Bostr.20129s0249, Bostr.20129s0498, Bostr.2021s0030, Bostr.2021s0032, Bostr.2021s0100, Bostr.20903s0113, Bostr.20903s0114, Bostr.20903s0134, Bostr.20903s0178, Bostr.21132s0008, Bostr.2199s0032, Bostr.22252s0062, Bostr.22252s0183, Bostr.22252s0206,
Bostr.22252s0282, Bostr.22252s0284, Bostr.22252s0295, Bostr.22539s0003, Bostr.23794s0083, Bostr.23794s0222, Bostr.23794s0383, Bostr.23794s0537, Bostr.23794s0622, Bostr.23794s0843, Bostr.2392s0066, Bostr.24146s0001, Bostr.24513s0052, Bostr.24513s0154, Bostr.25219s0236, Bostr.25219s0249, Bostr.25219s0302, Bostr.25463s0020, Bostr.25463s0202, Bostr.25542s0050, Bostr.25542s0073, Bostr.25542s0133, Bostr.25542s0210, Bostr.2570s0059, Bostr.2570s0175,
Bostr.2570s0186, Bostr.25993s0049, Bostr.25993s0138, Bostr.25993s0585, Bostr.2618s0057, Bostr.26326s0115, Bostr.26527s0014, Bostr.26675s0131, Bostr.26675s0132, Bostr.26675s0405, Bostr.26675s0430, Bostr.26833s0084, Bostr.26833s0235, Bostr.26833s0587, Bostr.26833s0725, Bostr.26833s0766, Bostr.26833s0767, Bostr.26959s0012, Bostr.26959s0027, Bostr.26959s0140, Bostr.26959s0267, Bostr.26959s0268, Bostr.26959s0355, Bostr.26959s0356, Bostr.27895s0146,
Bostr.27991s0063, Bostr.27991s0082, Bostr.27991s0161, Bostr.27991s0163, Bostr.27991s0197, Bostr.28243s0004, Bostr.28243s0012, Bostr.28243s0024, Bostr.28625s0056, Bostr.28625s0060, Bostr.28625s0074, Bostr.28625s0155, Bostr.28625s0190, Bostr.28625s0191, Bostr.28625s0208, Bostr.28625s0290, Bostr.2902s0017, Bostr.2902s0029, Bostr.2902s0123, Bostr.2902s0193, Bostr.2902s0333, Bostr.29044s0098, Bostr.29223s0003, Bostr.29223s0004, Bostr.29223s0203,
Bostr.29223s0213, Bostr.29246s0026, Bostr.29246s0040, Bostr.29344s0005, Bostr.29514s0009, Bostr.2978s0002, Bostr.29827s0134, Bostr.29827s0170, Bostr.29827s0180, Bostr.29827s0242, Bostr.2983s0069, Bostr.2983s0104, Bostr.29998s0001, Bostr.30057s0061, Bostr.30275s0263, Bostr.30275s0377, Bostr.3148s0037, Bostr.3148s0093, Bostr.3148s0166, Bostr.3148s0185, Bostr.3148s0186, Bostr.3148s0229, Bostr.3148s0278, Bostr.3288s0164, Bostr.3359s0024,
Bostr.3359s0127, Bostr.3359s0152, Bostr.3640s0170, Bostr.3751s0007, Bostr.3751s0020, Bostr.3751s0021, Bostr.3877s0037, Bostr.4704s0001, Bostr.4824s0002, Bostr.4824s0054, Bostr.4824s0055, Bostr.5022s0085, Bostr.5325s0058, Bostr.5325s0087, Bostr.5325s0135, Bostr.6251s0100, Bostr.6864s0095, Bostr.6864s0282, Bostr.7128s0011, Bostr.7128s0065, Bostr.7128s0114, Bostr.7128s0297, Bostr.7128s0474, Bostr.7128s0476, Bostr.7128s0511,
Bostr.7200s0010, Bostr.7200s0130, Bostr.7305s0007, Bostr.7867s0439, Bostr.7867s0519, Bostr.7867s0657, Bostr.7867s0696, Bostr.7867s0805, Bostr.7867s0840, Bostr.7867s0919, Bostr.7867s0960, Bostr.7867s0985, Bostr.7867s1016, Bostr.7867s1078, Bostr.7867s1081, Bostr.7867s1277, Bostr.7867s1359, Bostr.7867s1478, Bostr.7867s1479, Bostr.7867s1516, Bostr.8169s0056, Bostr.8705s0012, Bostr.8819s0131, Bostr.9345s0048, Bostr.9345s0056,
Bostr.9544s0001
